A KEGG organism pathway
Organism: Erythrobacter aureus (Prokaryotes > Bacteria > Alphaproteobacteria > Erythrobacter)
The steps and any description are KEGG's general ones. This genome's genes are matched to them by orthology.
Only part of this genome's gene assignments is listed here.

## Genes
DVR09_03110: dihydrofolate reductase [K00287; EC 1.5.1.3]
DVR09_14770: dihydrofolate reductase [K00287; EC 1.5.1.3]
DVR09_04710: 5-methyltetrahydrofolate--homocysteine methyltransferase [K00548; EC 2.1.1.13]
metH (DVR09_04720): methionine synthase [K00548; EC 2.1.1.13]
thyA (DVR09_08855): thymidylate synthase [K00560; EC 2.1.1.45]
thyA (DVR09_14775): thymidylate synthase [K00560; EC 2.1.1.45]
DVR09_09370: serine hydroxymethyltransferase [K00600; EC 2.1.2.1]
DVR09_08885: 5-formyltetrahydrofolate cyclo-ligase [K01934; EC 6.3.3.2]

The pathway described above: Folate transport and metabolism - Erythrobacter aureus
KEGG pathway err04981
Class: Organismal Systems > Digestive system
